Development of root hair

Organism: Actinidia chinensis
Source: Plant Reactome R-ACH-9639861; GO: root hair cell development (GO:0080147)

Inferred computationally, by protein orthology, from the curated rice pathway; names of forms and residue numbers follow that pathway's proteins.

Parent pathway: Root structure development

Steps (the source gives no order):

Reaction 1: Expression of XXT1
Outputs: Homologues of XXT1
Takes place in: cell wall
Where:
  Homologues of XXT1 = any of CEY00_Acc33112, CEY00_Acc22858

Reaction 2: Expression of EXPA17
Outputs: Homologues of EXPA17
Takes place in: cell wall
Where:
  Homologues of EXPA17 = any of CEY00_Acc15741, CEY00_Acc19956

Reaction 3: Expression of FH1
Outputs: Homologues of FH1
Takes place in: plasma membrane
Where:
  Homologues of FH1 = any of CEY00_Acc16612, CEY00_Acc00364, CEY00_Acc25738, CEY00_Acc31907

Reaction 4: Expression of SNDP1
Outputs: Homologues of SNDP1
Takes place in: plasma membrane
Where:
  Homologues of SNDP1 = any of CEY00_Acc19348, CEY00_Acc01023

Reaction 5: Expression of NOX3
Outputs: CEY00_Acc30209
Takes place in: plasma membrane

Reaction 6: Expression of ABIL2
Outputs: Homologues of PP2C-like
Takes place in: cytosol
Where:
  Homologues of PP2C-like = any of CEY00_Acc12367, CEY00_Acc23353, CEY00_Acc12786, CEY00_Acc11393, CEY00_Acc12985

Reaction 7: Expression of SAPK10
Outputs: Homologues of SnRK2-like
Takes place in: cytosol
Where:
  Homologues of SnRK2-like = any of CEY00_Acc09115, CEY00_Acc20993, CEY00_Acc06985, CEY00_Acc31028, CEY00_Acc06051

Members (21): CEY00_Acc00364, CEY00_Acc01023, CEY00_Acc06051, CEY00_Acc06985, CEY00_Acc09115, CEY00_Acc11393, CEY00_Acc12367, CEY00_Acc12786, CEY00_Acc12985, CEY00_Acc15741, CEY00_Acc16612, CEY00_Acc19348, CEY00_Acc19956, CEY00_Acc20993, CEY00_Acc22858, CEY00_Acc23353, CEY00_Acc25738, CEY00_Acc30209, CEY00_Acc31028, CEY00_Acc31907, CEY00_Acc33112